Ascorbate and aldarate metabolism - Algoriphagus halophytocola
KEGG pathway ahao00053
Organism: Algoriphagus halophytocola (Prokaryotes > Bacteria > Bacteroidota > Algoriphagus)
Derived from the reference map by orthology, which does not show that the pathway is active here.
Only part of this genome's gene assignments is listed here.
Class: Metabolism > Carbohydrate metabolism

Reactions
- myo-Inositol => D-Glucuronate. myo-Inositol + Oxygen <=> D-Glucuronate + H2O (R01184, EC 1.13.99.1). Catalysed by inositol oxygenase: OM944_10630.
- D-Glucuronolactone <=> D-Glucarate. D-Glucuronolactone + NAD+ + 2 H2O <=> D-Glucarate + NADH + H+ (R02957, EC 1.2.1.3). Catalysed by aldehyde dehydrogenase (NAD+): OM944_13985.
- 2,5-Dioxopentanoate <=> 2-Oxoglutarate. 2,5-Dioxopentanoate + NADP+ + H2O <=> 2-Oxoglutarate + NADPH + H+ (R00264, EC 1.2.1.3). Catalysed by aldehyde dehydrogenase (NAD+): OM944_13985.
- 3-Dehydro-L-gulonate <=> (4R,5S)-4,5,6-Trihydroxy-2,3-dioxohexanoate. 3-Dehydro-L-gulonate + NAD+ <=> (4R,5S)-4,5,6-Trihydroxy-2,3-dioxohexanoate + NADH + H+ (R02637, EC 1.1.1.130). Catalysed by 3-dehydro-L-gulonate 2-dehydrogenase: yiaK (OM944_08430).
- 3-Dehydro-L-gulonate <=> (4R,5S)-4,5,6-Trihydroxy-2,3-dioxohexanoate. 3-Dehydro-L-gulonate + NADP+ <=> (4R,5S)-4,5,6-Trihydroxy-2,3-dioxohexanoate + NADPH + H+ (R02639, EC 1.1.1.130). Catalysed by 3-dehydro-L-gulonate 2-dehydrogenase: yiaK.
